# Teichoic acid biosynthesis - Thiorhodovibrio winogradskyi
KEGG pathway twg00552
Organism: Thiorhodovibrio winogradskyi (Prokaryotes > Bacteria > other Gammaproteobacteria > Thiorhodovibrio)
Genes are placed on KEGG's reference pathway by orthology. The organism may not use every step.
Class: Metabolism > Glycan biosynthesis and metabolism

Teichoic acids (TAs) are a class of cell surface glycopolymers found in the cell wall of Gram-positive bacteria. They are anionic polymers consisting of glycerol phosphate (GroP) or ribitol phosphate (RboP) repeat units linked by phosphodiester bonds. There are two types of teichoic acids: wall teichoic acid (WTA), which is attached to peptidoglycan by a disaccharide linkage unit, and lipoteichoic acid (LTA), which is attached to the plasma membrane by the Glc-DAG anchor. The repat units of both WTA and LTA may further be modified by glycosyl residues and/or D-alanine esters, generating structural variations.

## Reactions
- di-trans,poly-cis-Undecaprenyl diphosphate => di-trans,poly-cis-Undecaprenyl phosphate. di-trans,poly-cis-Undecaprenyl diphosphate + H2O <=> di-trans,poly-cis-Undecaprenyl phosphate + Orthophosphate (R05627, EC 3.6.1.27). Catalysed by undecaprenyl-diphosphatase: uppP (Thiowin_04266); undecaprenyl-diphosphatase: bcrC (Thiowin_00031).
- UDP-D-glucose + 1,2-Diacyl-sn-glycerol => alpha-Glc-DAG. UDP-D-glucose + 1,2-Diacyl-sn-glycerol <=> UDP + alpha-Glc-DAG (R12902, EC 2.4.1.337). Catalysed by 1,2-diacylglycerol 3-alpha-glucosyltransferase: mgtA_2 (Thiowin_02331).
